Adamts4
Organism: Rattus norvegicus (translated from human by orthology)
Evidence: text mining, prediction, high-throughput screens or automatic expansion of pathway diagrams; not curated as such by hand
Identifier: D4A0C5

Text-mined or predicted regulation:
1. A0A0G2JSI8 regulates transcription of Adamts4 [HTRIdb, RegNetwork, TRED, DoRothEA confidence D; PMID 20610535]
2. A0A0G2K7Q3 induces transcription of Adamts4 [ExTRI; PMID 23602832]
3. Sp1 (Transcription factor Sp1) induces transcription of Adamts4 [ExTRI; PMID 22065068]
4. Transcription factors without a cited paper, each regulates transcription of Adamts4: A0A8I5ZMQ8, Egr1, Spi1 [PAZAR, DoRothEA confidence D]